D-ribose degradation in Clostridium carboxidivorans P7

Class: Carbohydrate metabolism. Proteins placed by automatic annotation (unreviewed entries).

Sub-pathway: D-ribose 5-phosphate from beta-D-ribopyranose
Step 1 of 2: D-ribose pyranase (EC 5.4.99.62). Genes: rbsD (CcarbDRAFT_0966, C6PQ99)
  beta-D-ribopyranose = beta-D-ribofuranose [RHEA:25432]
